Ubiquinone biosynthesis in Atta cephalotes

Class: Cofactor biosynthesis. Proteins placed by automatic annotation (unreviewed entries).

Member: 2-methoxy-6-polyprenyl-1,4-benzoquinol methylase (EC 2.1.1.201). Genes: coq5 (A0A158NH80)
  a 2-methoxy-6-(all-trans-polyprenyl)benzene-1,4-diol + S-adenosyl-L-methionine = a 5-methoxy-2-methyl-3-(all-trans-polyprenyl)benzene-1,4-diol + S-adenosyl-L-homocysteine + H(+) [RHEA:28286]
Member: 3-demethylubiquinol 3-O-methyltransferase (EC 2.1.1.64); polyprenyldihydroxybenzoate methyltransferase (EC 2.1.1.114). Genes: coq3 (A0A158NFK2)
  a 3-demethylubiquinol + S-adenosyl-L-methionine = a ubiquinol + S-adenosyl-L-homocysteine + H(+) [RHEA:44380]
  a 3-demethylubiquinone + S-adenosyl-L-methionine = a ubiquinone + S-adenosyl-L-homocysteine [RHEA:81215]
  a 3,4-dihydroxy-5-(all-trans-polyprenyl)benzoate + S-adenosyl-L-methionine = a 4-hydroxy-3-methoxy-5-(all-trans-polyprenyl)benzoate + S-adenosyl-L-homocysteine + H(+) [RHEA:44452]
Member: 4-hydroxybenzoate polyprenyltransferase (EC 2.5.1.39). Genes: coq2 (A0A158NUI2)
  an all-trans-polyprenyl diphosphate + 4-hydroxybenzoate = a 4-hydroxy-3-(all-trans-polyprenyl)benzoate + diphosphate [RHEA:44504]
  all-trans-decaprenyl diphosphate + 4-hydroxybenzoate = 4-hydroxy-3-(all-trans-decaprenyl)benzoate + diphosphate [RHEA:44564]
  all-trans-nonaprenyl diphosphate + 4-hydroxybenzoate = 4-hydroxy-3-(all-trans-nonaprenyl)benzoate + diphosphate [RHEA:17709]
Member: 3-demethoxyubiquinol 3-hydroxylase (EC 1.14.99.60). Genes: coq7 (A0A158P3P9)
  a 5-methoxy-2-methyl-3-(all-trans-polyprenyl)benzene-1,4-diol + AH2 + O2 = a 3-demethylubiquinol + A + H2O [RHEA:50908]
Member: 4-hydroxy-3-methoxy-5-polyprenylbenzoate decarboxylase (EC 4.1.1.130). Genes: 105627000 (A0A158P1L5)
  a 4-hydroxy-3-methoxy-5-(all-trans-polyprenyl)benzoate + H(+) = a 2-methoxy-6-(all-trans-polyprenyl)phenol + CO2 [RHEA:81179]
Other members. Genes: 105618574 (A0A158ND86)
